Urate degradation in Marmota monax

Class: Purine metabolism. Proteins placed by automatic annotation (unreviewed entries).

Sub-pathway: (S)-allantoin from urate
Step 1 of 3: factor independent urate hydroxylase (EC 1.7.3.3). Genes: MONAX_5E043174 (A0A5E4C3I6)
  urate + O2 + H2O = 5-hydroxyisourate + H2O2 [RHEA:21368]
